MapMan bin: Protein translocation > nucleus > nucleocytoplasmic transport > nuclear pore complex (NPC)
Species: Cucumis sativus L.
Database: MapMan bin assignment (PLAZA 5.0)
Identifier: 23.5.1.1
Parent bin: Protein translocation > nucleus > nucleocytoplasmic transport
Child terms with annotated genes: Protein translocation > nucleus > nucleocytoplasmic transport > nuclear pore complex (NPC) > outer ring (10); Protein translocation > nucleus > nucleocytoplasmic transport > nuclear pore complex (NPC) > inner ring (4); Protein translocation > nucleus > nucleocytoplasmic transport > nuclear pore complex (NPC) > linker subcomplex (2); Protein translocation > nucleus > nucleocytoplasmic transport > nuclear pore complex (NPC) > transmembrane ring (2); Protein translocation > nucleus > nucleocytoplasmic transport > nuclear pore complex (NPC) > nuclear basket (4); Protein translocation > nucleus > nucleocytoplasmic transport > nuclear pore complex (NPC) > central subcomplex (6); Protein translocation > nucleus > nucleocytoplasmic transport > nuclear pore complex (NPC) > cytoplasmic filaments (2)

Protein translocation > nucleus > nucleocytoplasmic transport > nuclear pore complex (NPC) > outer ring (10):
- CsaV3_2G007740
- CsaV3_2G011850
- CsaV3_2G030840
- CsaV3_3G039830
- CsaV3_4G006470
- CsaV3_5G004460
- CsaV3_5G039870
- CsaV3_6G038690
- CsaV3_7G002600
- CsaV3_7G034250

Protein translocation > nucleus > nucleocytoplasmic transport > nuclear pore complex (NPC) > inner ring (4):
CsaV3_2G015750 CsaV3_2G002830 CsaV3_5G015740 CsaV3_6G045960

Protein translocation > nucleus > nucleocytoplasmic transport > nuclear pore complex (NPC) > linker subcomplex (2):
- CsaV3_3G040740
- CsaV3_5G010080

Protein translocation > nucleus > nucleocytoplasmic transport > nuclear pore complex (NPC) > transmembrane ring (2):
CsaV3_3G042810, CsaV3_6G052120

Protein translocation > nucleus > nucleocytoplasmic transport > nuclear pore complex (NPC) > nuclear basket (4):
CsaV3_6G004440, CsaV3_7G023140, CsaV3_5G035150, CsaV3_7G033090

Protein translocation > nucleus > nucleocytoplasmic transport > nuclear pore complex (NPC) > central subcomplex (6):
CsaV3_2G036160, CsaV3_4G009380, CsaV3_5G030360, CsaV3_6G009050, CsaV3_6G042900, CsaV3_7G035410

Protein translocation > nucleus > nucleocytoplasmic transport > nuclear pore complex (NPC) > cytoplasmic filaments (2):
CsaV3_1G044360, CsaV3_5G029430
